ethylene biosynthesis I (plants)

Organism: Sphagnum fallax
Source: SfallaxCyc enzyme list, placed on PMN pathways by enzyme name (computationally predicted pathway/genome database)

Steps:
1. ATP + L-methionine + H2O => S-adenosyl-L-methionine + phosphate + diphosphate (EC 2.5.1.6; S-ADENMETSYN-RXN)
   enzyme: methionine adenosyltransferase, encoded by Sphfalx05G130800, Sphfalx06G109000, Sphfalx01G154000, Sphfalx08G073900, Sphfalx12G081700, Sphfalx05G074800
2. S-adenosyl-L-methionine => H+ + S-methyl-5'-thioadenosine + 1-aminocyclopropane-1-carboxylate (EC 4.4.1.14; 4.4.1.14-RXN)
   enzyme: 1-aminocyclopropane-1-carboxylate synthase, encoded by Sphfalx08G044000, Sphfalx10G075600, Sphfalx04G136000
3. H+ + L-ascorbate + 1-aminocyclopropane-1-carboxylate + dioxygen => 2 H2O + ethene + dehydroascorbate + hydrogen cyanide + CO2 (EC 1.14.17.4; ETHYL-RXN)
   enzyme: 1-aminocyclopropane-1-carboxylate oxidase, encoded by Sphfalx15G004400, Sphfalx08G073800, Sphfalx19G024200, Sphfalx06G020800, Sphfalx06G024700

Genes (14): Sphfalx05G130800, Sphfalx06G109000, Sphfalx01G154000, Sphfalx08G073900, Sphfalx12G081700, Sphfalx05G074800, Sphfalx08G044000, Sphfalx10G075600, Sphfalx04G136000, Sphfalx15G004400, Sphfalx08G073800, Sphfalx19G024200, Sphfalx06G020800, Sphfalx06G024700

Identifier: ETHYL-PWY
Synonyms: ethene biosynthesis from methionine
Pathway class: Ethene Biosynthesis
Evidence in the reference record: experimental
References: PMID 19947911

Summary (from the reference record of this pathway):
General Information: Bacteria, fungi, and plants produce ethylene. In plants, ethylene is an important hormone that regulates plant growth and development. It is well-known as a fruit-ripening hormone and is biologically active in trace amounts. Ethylene also plays a general role as a growth inhibitor in promoting leaf and flower senescence and abscission. In plants, methionine is the only known precursor of ethylene biosynthesis. Ethylene is synthesized from methionine through intermediates S-adenosyl-methionine (SAM) and aminocyclopropane-carboxylate (ACC). Ethylene synthesis can be induced by environmental stress and other plant growth hormones such as auxin. Its production and action can be inhibited by specific ethylene inhibitors such as silver and high concentration of CO2.
